A KEGG organism pathway
Organism: Rubrobacter xylanophilus (Prokaryotes > Bacteria > Actinomycetota > Rubrobacter)
Genes are placed on KEGG's reference pathway by orthology. The organism may not use every step.

[Reaction sequence 1]
Step 1: beta-D-Glucose 6-phosphate => D-Glucono-1,5-lactone 6-phosphate. beta-D-Glucose 6-phosphate + NADP+ <=> D-Glucono-1,5-lactone 6-phosphate + NADPH + H+ (R02736, EC 1.1.1.363, 1.1.1.49). Catalysed by glucose-6-phosphate 1-dehydrogenase: Rxyl_0051. Alternatively: beta-D-Glucose 6-phosphate + NAD+ <=> D-Glucono-1,5-lactone 6-phosphate + NADH + H+ (R10907, EC 1.1.1.363). Catalysed by glucose-6-phosphate 1-dehydrogenase: Rxyl_0051.
Step 2: D-Glucono-1,5-lactone 6-phosphate => 6-Phospho-D-gluconate. D-Glucono-1,5-lactone 6-phosphate + H2O <=> 6-Phospho-D-gluconate (R02035, EC 3.1.1.31). Catalysed by 6-phosphogluconolactonase: Rxyl_0053.
Step 3: 6-Phospho-D-gluconate => D-Ribulose 5-phosphate. 6-Phospho-D-gluconate + NADP+ <=> D-Ribulose 5-phosphate + CO2 + NADPH + H+ (R01528, EC 1.1.1.44). Catalysed by 6-phosphogluconate dehydrogenase: Rxyl_0050. Alternatively: 6-Phospho-D-gluconate + NAD+ <=> D-Ribulose 5-phosphate + CO2 + NADH + H+ (R10221, EC 1.1.1.343). Catalysed by 6-phosphogluconate dehydrogenase: Rxyl_0050.
Step 4: D-Ribulose 5-phosphate <=> D-Xylulose 5-phosphate (R01529, EC 5.1.3.1). Catalysed by ribulose-phosphate 3-epimerase: Rxyl_1363.
Step 5: From the product of step 3: D-Ribulose 5-phosphate <=> D-Ribose 5-phosphate. D-Ribose 5-phosphate <=> D-Ribulose 5-phosphate (R01056, EC 5.3.1.6). Catalysed by ribose 5-phosphate isomerase A: Rxyl_0733.
Step 6: D-Ribose 5-phosphate + D-Xylulose 5-phosphate <=> Sedoheptulose 7-phosphate + D-Glyceraldehyde 3-phosphate. Sedoheptulose 7-phosphate + D-Glyceraldehyde 3-phosphate <=> D-Ribose 5-phosphate + D-Xylulose 5-phosphate (R01641, EC 2.2.1.1). Catalysed by transketolase: Rxyl_0049.
Step 7: Sedoheptulose 7-phosphate + D-Glyceraldehyde 3-phosphate <=> D-Erythrose 4-phosphate + D-Fructose 6-phosphate (R08575, EC 2.2.1.2). Catalysed by transaldolase: Rxyl_0048.
Step 8: D-Erythrose 4-phosphate + D-Xylulose 5-phosphate <=> D-Fructose 6-phosphate + D-Glyceraldehyde 3-phosphate. D-Fructose 6-phosphate + D-Glyceraldehyde 3-phosphate <=> D-Erythrose 4-phosphate + D-Xylulose 5-phosphate (R01067, EC 2.2.1.1). Catalysed by transketolase: Rxyl_0049.
Step 9: D-Fructose 6-phosphate <=> alpha-D-Glucose 6-phosphate. alpha-D-Glucose 6-phosphate <=> D-Fructose 6-phosphate (R13199, EC 5.3.1.9). Catalysed by glucose-6-phosphate isomerase: Rxyl_2677.
Step 10: alpha-D-Glucose 6-phosphate <=> beta-D-Glucose 6-phosphate (R02739, EC 5.3.1.9). Catalysed by glucose-6-phosphate isomerase: Rxyl_2677.

[Further reactions]
* D-Fructose 6-phosphate => D-Fructose 1,6-bisphosphate. ATP + D-Fructose 6-phosphate <=> ADP + D-Fructose 1,6-bisphosphate (R00756, EC 2.7.1.11). Catalysed by ATP-dependent phosphofructokinase / diphosphate-dependent phosphofructokinase: Rxyl_2082, Rxyl_2588.
* D-Fructose 1,6-bisphosphate <=> D-Glyceraldehyde 3-phosphate. D-Fructose 1,6-bisphosphate <=> Glycerone phosphate + D-Glyceraldehyde 3-phosphate (R01068, EC 4.1.2.13). Catalysed by fructose-bisphosphate aldolase, class I: Rxyl_2541.
* 2-Dehydro-3-deoxy-6-phospho-D-gluconate <=> D-Glyceraldehyde 3-phosphate + Pyruvate (R05605, EC 4.1.2.14). Catalysed by 2-dehydro-3-deoxyphosphogluconate aldolase / (4S)-4-hydroxy-2-oxoglutarate aldolase: Rxyl_0079.
* D-Ribose 5-phosphate <=> 5-Phospho-alpha-D-ribose 1-diphosphate. ATP + D-Ribose 5-phosphate <=> AMP + 5-Phospho-alpha-D-ribose 1-diphosphate (R01049, EC 2.7.6.1). Catalysed by ribose-phosphate pyrophosphokinase: Rxyl_0895.
* 2-Dehydro-3-deoxy-D-gluconate => 2-Dehydro-3-deoxy-6-phospho-D-gluconate. ATP + 2-Dehydro-3-deoxy-D-gluconate <=> ADP + 2-Dehydro-3-deoxy-6-phospho-D-gluconate (R01541, EC 2.7.1.45). Catalysed by 2-dehydro-3-deoxygluconokinase: Rxyl_0078.
* D-Fructose 6-phosphate <=> D-Fructose 1,6-bisphosphate. Diphosphate + D-Fructose 6-phosphate <=> Orthophosphate + D-Fructose 1,6-bisphosphate (R00764, EC 2.7.1.90). Catalysed by ATP-dependent phosphofructokinase / diphosphate-dependent phosphofructokinase: Rxyl_2082, Rxyl_2588.
* D-Fructose 1,6-bisphosphate => D-Fructose 6-phosphate. D-Fructose 1,6-bisphosphate + H2O <=> D-Fructose 6-phosphate + Orthophosphate (R00762, EC 3.1.3.11). Catalysed by fructose-1,6-bisphosphatase II: Rxyl_1656.
* alpha-D-Glucose 6-phosphate <=> beta-D-Fructose 6-phosphate (R02740, EC 5.3.1.9). Catalysed by glucose-6-phosphate isomerase: Rxyl_2677.
* D-Gluconic acid => 6-Phospho-D-gluconate. ATP + D-Gluconic acid <=> ADP + 6-Phospho-D-gluconate (R01737, EC 2.7.1.12). Catalysed by gluconokinase: Rxyl_1675.
* D-Glycerate => 2-Phospho-D-glycerate. D-Glycerate + ATP <=> 2-Phospho-D-glycerate + ADP (R08572, EC 2.7.1.165). Catalysed by glycerate 2-kinase: Rxyl_2854.
* D-Ribose <=> D-Ribose 5-phosphate. ATP + D-Ribose <=> ADP + D-Ribose 5-phosphate (R01051, EC 2.7.1.15). Catalysed by ribokinase: Rxyl_0949, Rxyl_1888.
* alpha-D-Ribose 1-phosphate <=> D-Ribose 5-phosphate (R01057, EC 5.4.2.7). Catalysed by phosphopentomutase: Rxyl_0610.
* beta-D-Glucose <=> D-Glucono-1,5-lactone. beta-D-Glucose + NAD+ <=> D-Glucono-1,5-lactone + NADH + H+ (R01520, EC 1.1.1.47). Catalysed by glucose 1-dehydrogenase: Rxyl_0551.
* beta-D-Glucose <=> D-Glucono-1,5-lactone. beta-D-Glucose + NADP+ <=> D-Glucono-1,5-lactone + NADPH + H+ (R01521, EC 1.1.1.47). Catalysed by glucose 1-dehydrogenase: Rxyl_0551.
* 2-Deoxy-D-ribose 1-phosphate <=> 2-Deoxy-D-ribose 5-phosphate (R02749, EC 5.4.2.7). Catalysed by phosphopentomutase: Rxyl_0610.
* 2-Deoxy-D-ribose 5-phosphate <=> D-Glyceraldehyde 3-phosphate. 2-Deoxy-D-ribose 5-phosphate <=> D-Glyceraldehyde 3-phosphate + Acetaldehyde (R01066, EC 4.1.2.4). Catalysed by deoxyribose-phosphate aldolase: Rxyl_1505.
* Deoxyribose <=> 2-Deoxy-D-ribose 5-phosphate. 2-Deoxy-D-ribose 5-phosphate + ADP <=> Deoxyribose + ATP (R02750, EC 2.7.1.15). Catalysed by ribokinase: Rxyl_0949, Rxyl_1888.

[Compounds on the reference map, across all species]
Pyruvate; D-Glucose; D-Fructose 6-phosphate; D-Ribose 5-phosphate; D-Glyceraldehyde 3-phosphate; 5-Phospho-alpha-D-ribose 1-diphosphate; D-Ribose; 3-Phospho-D-glycerate; D-Glucono-1,5-lactone; D-Ribulose 5-phosphate; 2-Dehydro-3-deoxy-D-gluconate; beta-D-Glucose; D-Xylulose 5-phosphate; D-Gluconic acid; D-Glycerate; D-Erythrose 4-phosphate; 6-Phospho-D-gluconate; D-Fructose 1,6-bisphosphate; D-Glyceraldehyde; alpha-D-Ribose 1-phosphate; 2-Phospho-D-glycerate; alpha-D-Glucose 6-phosphate; 2-Deoxy-D-ribose 1-phosphate; 2-Deoxy-D-ribose 5-phosphate; D-Ribose 1,5-bisphosphate; beta-D-Glucose 6-phosphate; D-Ribulose 1,5-bisphosphate; 6-Phospho-2-dehydro-D-gluconate; D-Glucono-1,5-lactone 6-phosphate; Deoxyribose; Sedoheptulose; 2-Amino-2-deoxy-D-gluconate; 2-Dehydro-3-deoxy-6-phospho-D-gluconate; Sedoheptulose 7-phosphate; D-arabino-Hex-3-ulose 6-phosphate; 2-Keto-D-gluconic acid; D-Glucosaminate-6-phosphate

The pathway described above: Pentose phosphate pathway - Rubrobacter xylanophilus
KEGG pathway rxy00030
Class: Metabolism > Carbohydrate metabolism

The pentose phosphate pathway is a process of glucose turnover that produces NADPH as reducing equivalents and pentoses as essential parts of nucleotides. There are two different phases in the pathway. One is irreversible oxidative phase in which glucose-6P is converted to ribulose-5P by oxidative decarboxylation, and NADPH is generated. The other is reversible non-oxidative phase in which phosphorylated sugars are interconverted to generate xylulose-5P, ribulose-5P, and ribose-5P. Phosphoribosyl pyrophosphate (PRPP) formed from ribose-5P is an activated compound used in the biosynthesis of histidine and purine/pyrimidine nucleotides. This pathway map also shows the Entner-Doudoroff pathway where 6-P-gluconate is dehydrated and then cleaved into pyruvate and glyceraldehyde-3P.

[Modules complete in this genome]
* Pentose phosphate pathway (Pentose phosphate cycle) (M00004)
* PRPP biosynthesis, ribose-5P => PRPP (M00005)
* Pentose phosphate pathway, oxidative phase, glucose-6P => ribulose-5P (M00006)
* Pentose phosphate pathway, non-oxidative phase, fructose-6P => ribose-5P (M00007)

[Related pathways]
* Glycolysis / Gluconeogenesis; Pentose and glucuronate interconversions; Galactose metabolism; Purine metabolism; Pyrimidine metabolism; Histidine metabolism; Glyoxylate and dicarboxylate metabolism; Vitamin B6 metabolism
